Organism: Cognatishimia maritima. Proteins placed by automatic annotation (unreviewed entries).

Sub-pathway: dinitrogen from nitrate
Step 2 of 4: nitrite reductase (NO-forming) (EC 1.7.2.1). Genes: SAMN04488044_2654 (A0A1M5TDB0)
  nitric oxide + Fe(III)-[cytochrome c] + H2O = Fe(II)-[cytochrome c] + nitrite + 2 H(+) [RHEA:15233]

Pathway: nitrate reduction (denitrification) (nitrogen metabolism) in Cognatishimia maritima.
